Purine salvage in Ammonifex degensii KC4

Genome GCF_000024605.1 (Clostridia); 2 of 5 orthologous groups present.

- XapA, Purine nucleoside phosphorylase (COG0005; EC 2.4.2.1): ADEG_RS04880 (WP_015738975.1, 268 aa)
  (1) a purine D-ribonucleoside + phosphate = a purine nucleobase + alpha-D-ribose 1-phosphate. (2) a purine 2'-deoxy-D-ribonucleoside + phosphate = a purine nucleobase + 2-deoxy-alpha-D-ribose 1-phosphate
- HptA, Hypoxanthine-guanine phosphoribosyltransferase (COG0634; EC 2.4.2.8): ADEG_RS04505 (WP_245527945.1, 189 aa)
  IMP + diphosphate = hypoxanthine + 5-phospho-alpha-D-ribose 1-diphosphate
Not found in this genome: DeoD (COG0813), Apt (COG0503), Hpt1 (COG2236)
